EMBL GEMs Spiroplasma taiwanense CT 1: NAD Metabolism
Organism: Spiroplasma taiwanense CT 1
3 reactions and 2 genes.
The model file names no subsystems; reactions are grouped by the subsystem or pathway that their identifiers have in BiGG, VMH, KEGG or MetaCyc, so a group may be only a fragment of its pathway.

1. Nicotinate-mononucleotide adenylyltransferase, EC 6.3.5.1
   ATP + Deamino-NAD+ + L-Glutamine + H2O -> AMP + L-Glutamate + H+ + NAD+ + Diphosphate  (cytosol)
   Genes: WP_020834126.1

2. Nicotinamide ribonucleotide phosphohydrolase, EC 3.1.3.5
   H2O + NMN -> Phosphate + N Ribosylnicotinamide C11H15N2O5  (cytosol)

3. Purine nucleoside phosphorylase, EC 2.4.2.1
   Phosphate + N Ribosylnicotinamide C11H15N2O5 <-> H+ + Nicotinamide + Alpha-D-Ribose 1-phosphate  (cytosol)
   Genes: WP_020833923.1

Genes: WP_020834126.1, WP_020833923.1